A KEGG organism pathway
Organism: Amycolatopsis mediterranei S699 (Prokaryotes > Bacteria > Actinomycetota > Amycolatopsis)
Genes are placed on KEGG's reference pathway by orthology. The organism may not use every step.

## Genes
- rfe (AMES_7666): undecaprenyl-phosphate alpha-N-acetylglucosaminyltransferase [K02851; EC 2.7.8.33, 2.7.8.35]

This pathway is O-Antigen repeat unit biosynthesis - Amycolatopsis mediterranei S699.
KEGG pathway amm00542
Class: Metabolism > Glycan biosynthesis and metabolism
